Glyoxylate cycle in Rhodococcus pyridinivorans

Class: Carbohydrate metabolism. Proteins placed by automatic annotation (unreviewed entries).

Sub-pathway: (S)-malate from isocitrate
Step 2 of 2: malate synthase (EC 2.3.3.9). Genes: glcB (INP59_12660, A0A7M2XHH4)
  glyoxylate + acetyl-CoA + H2O = (S)-malate + CoA + H(+) [RHEA:18181]
